Organism: Photobacterium jeanii. Proteins placed by automatic annotation (unreviewed entries).

Sub-pathway: AMP from ADP
Step 1 of 1: adenylate kinase (EC 2.7.4.3). Genes: adk (A3K86_06440, A0A178KPP6)
  AMP + ATP = 2 ADP [RHEA:12973]

Sub-pathway: AMP from adenine
Step 1 of 1: adenine phosphoribosyltransferase (EC 2.4.2.7). Genes: apt (A3K86_06475, A0A178KMG2)
  AMP + diphosphate = 5-phospho-alpha-D-ribose 1-diphosphate + adenine [RHEA:16609]

Pathway: AMP biosynthesis via salvage pathway (purine metabolism) in Photobacterium jeanii.
